# DNA replication - Williamsia herbipolensis
KEGG pathway whr03030
Organism: Williamsia herbipolensis (Prokaryotes > Bacteria > Actinomycetota > Williamsia)
Derived from the reference map by orthology, which does not show that the pathway is active here.
Class: Genetic Information Processing > Replication and repair

Genes
OG579_04475: DEDD exonuclease domain-containing protein [K02342; EC 2.7.7.7]
dnaE (OG579_04165): DNA polymerase III subunit alpha [K02337; EC 2.7.7.7]
OG579_14115: DNA polymerase III subunit gamma and tau [K02343; EC 2.7.7.7]
OG579_15720: DNA polymerase III subunit delta' [K02341; EC 2.7.7.7]
OG579_05280: DNA polymerase III subunit delta [K02340; EC 2.7.7.7]
dnaN (OG579_12195): DNA polymerase III subunit beta [K02338; EC 2.7.7.7]
dnaB (OG579_12800): replicative DNA helicase [K02314; EC 5.6.2.3]
dnaG (OG579_04970): DNA primase [K02316; EC 2.7.7.101]
OG579_12775: single-stranded DNA-binding protein [K03111]
OG579_11225: ribonuclease HI [K03469; EC 3.1.26.4]
OG579_04705: bifunctional RNase H/acid phosphatase [K22316; EC 3.1.26.4, 3.1.3.73]
OG579_00670: ribonuclease HII [K03470; EC 3.1.26.4]
polA (OG579_03760): DNA polymerase I [K02335; EC 2.7.7.7]
ligA (OG579_05655): NAD-dependent DNA ligase LigA [K01972; EC 6.5.1.2]
